# Hormone signaling - Kwoniella bestiolae
KEGG pathway kbi04081
Organism: Kwoniella bestiolae (Eukaryotes > Fungi > Basidiomycetes > Tremellomycetes)
Projected from a reference pathway through KEGG orthologs, so not all of it need apply to this organism.
Class: Environmental Information Processing > Signaling molecules and interaction

[Interactions and regulation (reference wiring, genes placed by orthology)]
Key: -> activation, -| inhibition, => induced expression, =| repressed expression, --- binding, -+- dissociation, ..> indirect effect, -/- lost interaction, ... state change.
3',5'-Cyclic AMP -> I302_106110/I302_108014
I302_106808 -> I302_107589

[Genes]
I302_106110 (30209634): (RefSeq) uncharacterized protein [K04345; EC 2.7.11.11]
I302_108014 (30212020): (RefSeq) uncharacterized protein [K04345; EC 2.7.11.11]
I302_107589 (30211070): Ras homolog gene family, member A [K04513]
I302_106808 (30210325): guanine nucleotide-binding protein G(I)/G(S)/G(T) subunit beta-1 [K04536]
I302_105927 (30209450): guanine nucleotide-binding protein G(i) subunit alpha [K04630]
I302_106333 (30209856): guanine nucleotide-binding protein G(i) subunit alpha [K04630]
I302_104020 (30207124): adiponectin receptor [K07297]
I302_104063 (30207167): adiponectin receptor [K07297]
I302_104956 (30213373): MFS transporter, MCT family, solute carrier family 16 (monocarboxylic acid transporters), member 10 [K08187]
I302_107940 (30212096): solute carrier family 40 (iron-regulated transporter), member 1 [K14685]
